4 hydroxyphenylacetate catabolism in Cryobacterium flavum CGMCC 1 11215
Subsystem of EMBL GEMs Cryobacterium flavum CGMCC 1 11215, a genome-scale metabolic model of Cryobacterium flavum CGMCC 1 11215. It holds 7 reactions and 8 genes.
The model file names no subsystems; reactions are grouped by the subsystem or pathway that their identifiers have in BiGG, VMH, KEGG or MetaCyc, so a group may be only a fragment of its pathway.

reaction | equation | compartment | EC | gene rule | PMID
4HOXPACMOF: 4 hydroxyphenylacetate 3 monooxygenase FADH2 | FADH2 + O2 + 4-Hydroxyphenylacetate => FAD + H2O + 3-4-Dihydroxyphenylacetate | cytosol | 1.14.14.9 | WP_092340452.1 | -
DHPDO: 3 4 dihydroxyphenylacetate 2 3 dioxygenase | O2 + 3-4-Dihydroxyphenylacetate => H+ + 2-Hydroxy-5-carboxymethylmuconate-Semialdehyde | cytosol | 1.13.11.15 | - | -
CMCMSAD: 4 carboxy 2 hydroxymuconate 6 semialdehyde dehydrogenase | H2O + NAD+ + 2-Hydroxy-5-carboxymethylmuconate-Semialdehyde => 2 H+ + NADH + 5-Carboxymethyl-2-hydroxymuconate | cytosol | 1.2.1.60 | WP_092339079.1 or WP_092341316.1 | -
HPA3MO: 4 hydroxyphenylacetate 3 monooxygenase nadh | H+ + NADH + O2 + 4-Hydroxyphenylacetate => H2O + NAD+ + 3-4-Dihydroxyphenylacetate | cytosol | 1.14.14.9 | WP_092340452.1 | -
OPTCCL: 5 carboxy 2 oxohept 3 enedioate decarboxylation | H+ + 5-Carboxy-2-oxohept-3-enedioate => CO2 + 2-Hydroxyhepta-2-4-dienedioate | cytosol | - | WP_092341099.1 or WP_092341418.1 or WP_092341740.1 | -
2HH24DDH: 2hh24dd hydratase | H2O + 2-Hydroxyhepta-2-4-dienedioate => 4-Hydroxy-2-ketopimelate | cytosol | - | WP_092339083.1 | -
4H2KPILY: 4h2kpi Lyase | 4-Hydroxy-2-ketopimelate => Pyruvate + Succinic semialdehyde | cytosol | 4.1.2.52 | WP_092339085.1 | -

Genes: WP_092339083.1, WP_092339085.1, WP_092340452.1, WP_092339079.1, WP_092341316.1, WP_092341099.1, WP_092341418.1, WP_092341740.1